Clusters of the STRING functional association network
Organism: Saccharophagus degradans

Multidrug efflux transporter AcrB TolC docking domain, DN/DC subdomains, and RND efflux pump, membrane fusion protein: Sde_0366 (Type I secretion outer membrane protein, TolC); Sde_1118 (Acriflavin resistance protein); Sde_1119 (Secretion protein HlyD); Sde_2268 (Secretion protein HlyD); Sde_2269 (Acriflavin resistance protein); Sde_2447 (Acriflavin resistance protein); Sde_2448 (Secretion protein HlyD); Sde_2449 (Outer membrane efflux protein); Sde_3095 (Acriflavin resistance protein); Sde_3096 (Secretion protein HlyD); Sde_3933 (Secretion protein HlyD); Sde_3934 (Acriflavin resistance protein)
beta-Lactam resistance: Sde_0366 (Type I secretion outer membrane protein, TolC); Sde_1118 (Acriflavin resistance protein); Sde_1119 (Secretion protein HlyD); Sde_2449 (Outer membrane efflux protein); Sde_3095 (Acriflavin resistance protein); Sde_3096 (Secretion protein HlyD)
Protein export membrane protein, and RND efflux pump, membrane fusion protein: Sde_2268 (Secretion protein HlyD); Sde_2269 (Acriflavin resistance protein); Sde_2447 (Acriflavin resistance protein); Sde_2448 (Secretion protein HlyD); Sde_3933 (Secretion protein HlyD); Sde_3934 (Acriflavin resistance protein)
Mixed, incl. ABC3 transporter permease protein domain, and MacB, ATP-binding domain: Sde_0305 (ATP-binding region, ATPase-like protein); Sde_0306 (Two component, sigma54 specific, transcriptional regulator, Fis family); Sde_0307 (Protein of unknown function DUF214); Sde_0308 (ABC transporter related); Sde_0309 (Secretion protein HlyD); Sde_0326 (ATP-binding region, ATPase-like protein); Sde_0327 (Sigma-54 factor, interaction region); Sde_0328 (Secretion protein HlyD); Sde_0329 (ABC transporter related); Sde_0330 (Protein of unknown function DUF214); Sde_1756 (Secretion protein HlyD); Sde_1757 (ABC transporter related); Sde_1758 (Protein of unknown function DUF214); Sde_1759 (Protein of unknown function DUF214); Sde_2280 (ABC transporter related); Sde_2281 (Protein of unknown function DUF214); Sde_2282 (Protein of unknown function DUF214); Sde_2283 (Methyl-accepting chemotaxis sensory transducer); Sde_2781 (Transcriptional regulator, TetR family); Sde_2782 (Secretion protein HlyD); Sde_2783 (Protein of unknown function DUF214); Sde_2784 (ABC transporter related); Sde_3444 (Arylesterase); Sde_3445 (ABC transporter related); Sde_3446 (Protein of unknown function DUF214); Sde_3449 (Hypothetical protein)
Mixed, incl. ABC3 transporter permease protein domain, and MacB, ATP-binding domain: Sde_0305 (ATP-binding region, ATPase-like protein); Sde_0306 (Two component, sigma54 specific, transcriptional regulator, Fis family); Sde_0307 (Protein of unknown function DUF214); Sde_0308 (ABC transporter related); Sde_0309 (Secretion protein HlyD); Sde_0326 (ATP-binding region, ATPase-like protein); Sde_0327 (Sigma-54 factor, interaction region); Sde_0328 (Secretion protein HlyD); Sde_0329 (ABC transporter related); Sde_0330 (Protein of unknown function DUF214); Sde_1756 (Secretion protein HlyD); Sde_1757 (ABC transporter related); Sde_1758 (Protein of unknown function DUF214); Sde_1759 (Protein of unknown function DUF214); Sde_2280 (ABC transporter related); Sde_2281 (Protein of unknown function DUF214); Sde_2282 (Protein of unknown function DUF214); Sde_2283 (Methyl-accepting chemotaxis sensory transducer)
MacB, ATP-binding domain, and MacB-like periplasmic core domain: Sde_0308 (ABC transporter related); Sde_2280 (ABC transporter related); Sde_2281 (Protein of unknown function DUF214); Sde_2282 (Protein of unknown function DUF214); Sde_2283 (Methyl-accepting chemotaxis sensory transducer)
Mixed, incl. Peptidase S1C, and Regulation of carbohydrate metabolic process: Sde_2247 (Peptidase S1C, Do); Sde_2248 (Positive regulator of sigma(E), RseC/MucC); Sde_2249 (Negative regulator of sigma E activity-like protein); Sde_2250 (Anti sigma-E protein RseA-like protein); Sde_2251 (Sigma-70 region 2); Sde_3092 (Forkhead-associated); Sde_3093 (Peptidase S1 and S6, chymotrypsin/Hap)
Mixed, incl. ABC transporter, lipoprotein release, LolD-like, and Biotin-lipoyl like: Sde_0326 (ATP-binding region, ATPase-like protein); Sde_0327 (Sigma-54 factor, interaction region); Sde_0328 (Secretion protein HlyD); Sde_0329 (ABC transporter related); Sde_0330 (Protein of unknown function DUF214)
Mixed, incl. HlyD family secretion protein, and VCBS repeat: Sde_0005 (Regulatory protein); Sde_0007 (Conserved hypothetical membrane protein); Sde_0008 (Putative membrane protein); Sde_0816 (Diguanylate cyclase/phosphodiesterase); Sde_1290 (Conserved hypothetical protein); Sde_1291 (ABC transporter related); Sde_1292 (Type I secretion membrane fusion protein, HlyD); Sde_1293 (Type I secretion outer membrane protein, TolC); Sde_1294 (VCBS domain protein); Sde_2112 (Periplasmic protein); Sde_2509 (Hypothetical protein); Sde_2510 (Type IV pilus assembly PilZ); Sde_3232 (GGDEF domain); Sde_3234 (Secretion protein HlyD); Sde_3235 (Peptidase, M50 family); Sde_3236 (GAF domain protein)
Mixed, incl. Biotin-lipoyl like, and FMN-binding split barrel: Sde_2509 (Hypothetical protein); Sde_2510 (Type IV pilus assembly PilZ); Sde_3232 (GGDEF domain); Sde_3234 (Secretion protein HlyD); Sde_3235 (Peptidase, M50 family); Sde_3236 (GAF domain protein)
Mixed, incl. Type I secretion outer membrane protein, TolC, and Type 1 protein exporter: Sde_0816 (Diguanylate cyclase/phosphodiesterase); Sde_1290 (Conserved hypothetical protein); Sde_1291 (ABC transporter related); Sde_1292 (Type I secretion membrane fusion protein, HlyD); Sde_1293 (Type I secretion outer membrane protein, TolC); Sde_2112 (Periplasmic protein)
Mostly uncharacterized, incl. Copper ion binding, and Protein of unknown function, DUF: Sde_1926 (Transcriptional regulator, XRE family); Sde_1927 (Hypothetical protein); Sde_1928 (Transcriptional regulator, MerR family); Sde_1932 (Amino acid permease-associated region); Sde_1933 (Ion transport 2); Sde_1934 (Regulatory protein, MerR); Sde_1935 (Heavy metal translocating P-type ATPase); Sde_1936 (Conserved hypothetical protein); Sde_1937 (Conserved hypothetical protein); Sde_1938 (Uncharacterized conserved secreted protein with internal repeats); Sde_1939 (Conserved hypothetical protein); Sde_1940 (Conserved hypothetical protein); Sde_1941 (YHS); Sde_1942 (Protein of unknown function DUF305); Sde_1943 (Conserved hypothetical protein); Sde_1944 (Putative cytochrome c heme-binding site); Sde_1945 (Conserved hypothetical protein); Sde_1946 (Copper resistance B precursor); Sde_1947 (Copper-resistance protein CopA); Sde_1948 (Heavy metal response regulator); Sde_1949 (Heavy metal sensor kinase); Sde_1950 (Transcriptional regulator, MerR family); Sde_1951 (Heavy metal transport/detoxification protein); Sde_1952 (Heavy metal translocating P-type ATPase); Sde_2615 (TonB-like protein); Sde_2616 (Transcriptional repressor, CopY family); Sde_2617 (OmpA/MotB); Sde_3937 (Protein of unknown function DUF411); Sde_3938 (Hypothetical protein); Sde_3940 (Hypothetical protein); Sde_3941 (Regulatory protein, MerR); Sde_3942 (Hypothetical protein)
Mostly uncharacterized, incl. Copper ion binding, and P-type ATPase, haloacid dehalogenase domain: Sde_1926 (Transcriptional regulator, XRE family); Sde_1927 (Hypothetical protein); Sde_1928 (Transcriptional regulator, MerR family); Sde_1932 (Amino acid permease-associated region); Sde_1933 (Ion transport 2); Sde_1934 (Regulatory protein, MerR); Sde_1935 (Heavy metal translocating P-type ATPase); Sde_1936 (Conserved hypothetical protein); Sde_1937 (Conserved hypothetical protein); Sde_1938 (Uncharacterized conserved secreted protein with internal repeats); Sde_1939 (Conserved hypothetical protein); Sde_1940 (Conserved hypothetical protein); Sde_1941 (YHS); Sde_1942 (Protein of unknown function DUF305); Sde_1943 (Conserved hypothetical protein); Sde_1944 (Putative cytochrome c heme-binding site); Sde_1945 (Conserved hypothetical protein); Sde_1946 (Copper resistance B precursor); Sde_1947 (Copper-resistance protein CopA); Sde_1948 (Heavy metal response regulator); Sde_1949 (Heavy metal sensor kinase); Sde_1950 (Transcriptional regulator, MerR family); Sde_1951 (Heavy metal transport/detoxification protein); Sde_1952 (Heavy metal translocating P-type ATPase); Sde_2615 (TonB-like protein); Sde_2616 (Transcriptional repressor, CopY family); Sde_2617 (OmpA/MotB)
Mixed, incl. Copper ion binding, and Two-component regulatory system: Sde_1926 (Transcriptional regulator, XRE family); Sde_1927 (Hypothetical protein); Sde_1928 (Transcriptional regulator, MerR family); Sde_1932 (Amino acid permease-associated region); Sde_1933 (Ion transport 2); Sde_1934 (Regulatory protein, MerR); Sde_1935 (Heavy metal translocating P-type ATPase); Sde_1936 (Conserved hypothetical protein); Sde_1937 (Conserved hypothetical protein); Sde_1938 (Uncharacterized conserved secreted protein with internal repeats); Sde_1939 (Conserved hypothetical protein); Sde_1940 (Conserved hypothetical protein); Sde_1941 (YHS); Sde_1942 (Protein of unknown function DUF305); Sde_1943 (Conserved hypothetical protein); Sde_1944 (Putative cytochrome c heme-binding site); Sde_1945 (Conserved hypothetical protein); Sde_1946 (Copper resistance B precursor); Sde_1947 (Copper-resistance protein CopA); Sde_1948 (Heavy metal response regulator); Sde_1949 (Heavy metal sensor kinase); Sde_1950 (Transcriptional regulator, MerR family)
Mostly uncharacterized, incl. Ion channel, and Phospholipid methyltransferase: Sde_1928 (Transcriptional regulator, MerR family); Sde_1932 (Amino acid permease-associated region); Sde_1933 (Ion transport 2); Sde_1934 (Regulatory protein, MerR); Sde_1935 (Heavy metal translocating P-type ATPase); Sde_1936 (Conserved hypothetical protein); Sde_1937 (Conserved hypothetical protein); Sde_1938 (Uncharacterized conserved secreted protein with internal repeats); Sde_1939 (Conserved hypothetical protein); Sde_1940 (Conserved hypothetical protein); Sde_1941 (YHS)
Mixed, incl. Phospholipid methyltransferase, and P-type ATPase, haloacid dehalogenase domain: Sde_1934 (Regulatory protein, MerR); Sde_1935 (Heavy metal translocating P-type ATPase); Sde_1936 (Conserved hypothetical protein); Sde_1937 (Conserved hypothetical protein); Sde_1938 (Uncharacterized conserved secreted protein with internal repeats); Sde_1940 (Conserved hypothetical protein)
Mixed, incl. Multicopper oxidase, and Copper ion homeostasis: Sde_1944 (Putative cytochrome c heme-binding site); Sde_1946 (Copper resistance B precursor); Sde_1947 (Copper-resistance protein CopA); Sde_1948 (Heavy metal response regulator); Sde_1949 (Heavy metal sensor kinase)
Heavy-metal-associated domain, and SecA motor DEAD: Sde_1951 (Heavy metal transport/detoxification protein); Sde_1952 (Heavy metal translocating P-type ATPase); Sde_2615 (TonB-like protein); Sde_2616 (Transcriptional repressor, CopY family); Sde_2617 (OmpA/MotB)
Mixed, incl. Protein of unknown function, DUF, and Transcription regulator MerR, DNA binding: Sde_3937 (Protein of unknown function DUF411); Sde_3938 (Hypothetical protein); Sde_3940 (Hypothetical protein); Sde_3941 (Regulatory protein, MerR); Sde_3942 (Hypothetical protein)
Mixed, incl. Polysaccharide biosynthetic process, and Innate Immune System: Sde_0131 (Undecaprenyl-phosphate galactosephosphotransferase); Sde_0132 (Polysaccharide export protein); Sde_0133 (Lipopolysaccharide biosynthesis); Sde_0138 (Conserved hypothetical protein); ces4B (Polysaccharide deacetylase-like protein); Sde_0140 (Hypothetical protein); Sde_0142 (FAD dependent oxidoreductase); Sde_0143 (A-glycosyltransferase-like protein); Sde_0144 (A-glycosyltransferase-like protein); Sde_0145 (A-glycosyltransferase-like protein); Sde_0147 (A-glycosyltransferase-like protein); Sde_0148 (Glycosyl transferase, group 1); Sde_0152 (O-antigen polymerase); Sde_0153 (Hypothetical protein); Sde_0154 (2-keto-gluconate dehydrogenase subunit-like protein); Sde_0155 (Polysaccharide biosynthesis protein); ces4C (Polysaccharide deacetylase-like protein); Sde_0157 (A-glycosyltransferase-like protein); Sde_0159 (Hypothetical protein); Sde_0160 (B-glycosyltransferase-like protein); Sde_0161 (DegT/DnrJ/EryC1/StrS aminotransferase); Sde_0163 (Methylitaconate delta2-delta3-isomerase); Sde_0164 (ATP-grasp enzyme-like protein); Sde_0165 (Conserved hypothetical protein); Sde_0167 (Conserved hypothetical protein); Sde_0168 (Conserved hypothetical protein); gly2G (Putative retaining b-glycosidase); Sde_0170 (Hypothetical protein); Sde_0171 (Hypothetical protein); Sde_0172 (FkbH domain); Sde_0173 (Hypothetical protein); Sde_0178 (Tetratricopeptide TPR_2); Sde_0202 (Hypothetical protein); Sde_0204 (Protein of unknown function DUF955); Sde_0205 (Hypothetical protein); Sde_0206 (Hypothetical protein); Sde_0207 (Hypothetical protein); Sde_0208 (UBA/THIF-type NAD/FAD binding fold); Sde_0209 (Hypothetical protein); Sde_0210 (Hypothetical protein); Sde_0211 (Hypothetical protein); Sde_0212 (Conserved hypothetical protein); Sde_0213 (Conserved hypothetical protein); Sde_0214 (Conserved hypothetical protein); Sde_0682 (TonB-dependent receptor); arg53A (Putative endo-1,4-b-galactanase); Sde_0748 (Transcriptional regulator, XRE family); Sde_0749 (Sigma-54 factor, interaction region); Sde_0750 (Signal transduction histidine kinase); Sde_0779 (Hypothetical protein); Sde_1426 (Conserved hypothetical protein); gly5S (Putative retaining b-glycosidase); Sde_2520 (Hypothetical protein); Sde_3618 (KAP P-loop); Sde_3876 (Hypothetical protein); Sde_3989 (CcdB protein); Sde_3990 (Post-segregation antitoxin CcdA)
Mixed, incl. Glycosyl transferases group 1, and Polysaccharide biosynthetic process: Sde_0131 (Undecaprenyl-phosphate galactosephosphotransferase); Sde_0132 (Polysaccharide export protein); Sde_0133 (Lipopolysaccharide biosynthesis); Sde_0138 (Conserved hypothetical protein); ces4B (Polysaccharide deacetylase-like protein); Sde_0140 (Hypothetical protein); Sde_0142 (FAD dependent oxidoreductase); Sde_0143 (A-glycosyltransferase-like protein); Sde_0144 (A-glycosyltransferase-like protein); Sde_0145 (A-glycosyltransferase-like protein); Sde_0147 (A-glycosyltransferase-like protein); Sde_0148 (Glycosyl transferase, group 1); Sde_0152 (O-antigen polymerase); Sde_0153 (Hypothetical protein); Sde_0154 (2-keto-gluconate dehydrogenase subunit-like protein); Sde_0155 (Polysaccharide biosynthesis protein); ces4C (Polysaccharide deacetylase-like protein); Sde_0157 (A-glycosyltransferase-like protein); Sde_0159 (Hypothetical protein); Sde_0160 (B-glycosyltransferase-like protein); Sde_0161 (DegT/DnrJ/EryC1/StrS aminotransferase); Sde_0163 (Methylitaconate delta2-delta3-isomerase); Sde_0164 (ATP-grasp enzyme-like protein); Sde_0165 (Conserved hypothetical protein); Sde_0167 (Conserved hypothetical protein); Sde_0168 (Conserved hypothetical protein); gly2G (Putative retaining b-glycosidase); Sde_0170 (Hypothetical protein); Sde_0171 (Hypothetical protein); Sde_0172 (FkbH domain); Sde_0173 (Hypothetical protein); Sde_0178 (Tetratricopeptide TPR_2); Sde_0748 (Transcriptional regulator, XRE family); Sde_0749 (Sigma-54 factor, interaction region); Sde_0750 (Signal transduction histidine kinase)
Mixed, incl. tRNA-dihydrouridine synthase, and Protein carrier chaperone: Sde_0807 (Helix-turn-helix, Fis-type); dusB (Dihydrouridine synthase TIM-barrel protein nifR3); prmA (LSU ribosomal protein L11P methyltransferase); dusC (Dihydrouridine synthase, DuS); rsmJ (Protein of unknown function DUF548); Sde_4015 (Protein of unknown function DUF37); rnpA (Ribonuclease P protein component)
Mixed, incl. Glycosyl transferases group 1, and BioF2-like, acetyltransferase domain: Sde_0131 (Undecaprenyl-phosphate galactosephosphotransferase); Sde_0132 (Polysaccharide export protein); Sde_0133 (Lipopolysaccharide biosynthesis); Sde_0138 (Conserved hypothetical protein); ces4B (Polysaccharide deacetylase-like protein); Sde_0140 (Hypothetical protein); Sde_0142 (FAD dependent oxidoreductase); Sde_0143 (A-glycosyltransferase-like protein); Sde_0144 (A-glycosyltransferase-like protein); Sde_0145 (A-glycosyltransferase-like protein); Sde_0147 (A-glycosyltransferase-like protein); Sde_0148 (Glycosyl transferase, group 1); Sde_0152 (O-antigen polymerase); Sde_0153 (Hypothetical protein); Sde_0154 (2-keto-gluconate dehydrogenase subunit-like protein); Sde_0155 (Polysaccharide biosynthesis protein); ces4C (Polysaccharide deacetylase-like protein); Sde_0157 (A-glycosyltransferase-like protein); Sde_0159 (Hypothetical protein); Sde_0178 (Tetratricopeptide TPR_2); Sde_0748 (Transcriptional regulator, XRE family); Sde_0749 (Sigma-54 factor, interaction region); Sde_0750 (Signal transduction histidine kinase)
Mixed, incl. BioF2-like, acetyltransferase domain, and NodB homology domain: Sde_0131 (Undecaprenyl-phosphate galactosephosphotransferase); Sde_0132 (Polysaccharide export protein); Sde_0133 (Lipopolysaccharide biosynthesis); Sde_0138 (Conserved hypothetical protein); ces4B (Polysaccharide deacetylase-like protein); Sde_0140 (Hypothetical protein); Sde_0152 (O-antigen polymerase); Sde_0153 (Hypothetical protein); Sde_0154 (2-keto-gluconate dehydrogenase subunit-like protein); Sde_0155 (Polysaccharide biosynthesis protein); ces4C (Polysaccharide deacetylase-like protein); Sde_0157 (A-glycosyltransferase-like protein); Sde_0159 (Hypothetical protein); Sde_0178 (Tetratricopeptide TPR_2); Sde_0748 (Transcriptional regulator, XRE family); Sde_0749 (Sigma-54 factor, interaction region); Sde_0750 (Signal transduction histidine kinase)
Mostly uncharacterized, incl. Vacuole, and Bacterial sugar transferase: Sde_0131 (Undecaprenyl-phosphate galactosephosphotransferase); Sde_0132 (Polysaccharide export protein); Sde_0133 (Lipopolysaccharide biosynthesis); Sde_0138 (Conserved hypothetical protein); ces4B (Polysaccharide deacetylase-like protein); Sde_0140 (Hypothetical protein); Sde_0152 (O-antigen polymerase); Sde_0178 (Tetratricopeptide TPR_2); Sde_0748 (Transcriptional regulator, XRE family); Sde_0749 (Sigma-54 factor, interaction region); Sde_0750 (Signal transduction histidine kinase)
Mixed, incl. Bacterial sugar transferase, and Protein tyrosine kinase activity: Sde_0131 (Undecaprenyl-phosphate galactosephosphotransferase); Sde_0132 (Polysaccharide export protein); Sde_0133 (Lipopolysaccharide biosynthesis); Sde_0152 (O-antigen polymerase); Sde_0748 (Transcriptional regulator, XRE family)
Mixed, incl. GMC oxidoreductase, and Intramembrane lipid transporter activity: Sde_0153 (Hypothetical protein); Sde_0154 (2-keto-gluconate dehydrogenase subunit-like protein); Sde_0155 (Polysaccharide biosynthesis protein); ces4C (Polysaccharide deacetylase-like protein); Sde_0157 (A-glycosyltransferase-like protein)
Glycosyltransferase Family 4, and Glycosyl transferases group 1: Sde_0143 (A-glycosyltransferase-like protein); Sde_0144 (A-glycosyltransferase-like protein); Sde_0145 (A-glycosyltransferase-like protein); Sde_0147 (A-glycosyltransferase-like protein); Sde_0148 (Glycosyl transferase, group 1)
Mixed, incl. Acyl carrier activity, and seryl-tRNA aminoacylation: Sde_0160 (B-glycosyltransferase-like protein); Sde_0161 (DegT/DnrJ/EryC1/StrS aminotransferase); Sde_0163 (Methylitaconate delta2-delta3-isomerase); Sde_0164 (ATP-grasp enzyme-like protein); Sde_0165 (Conserved hypothetical protein); Sde_0167 (Conserved hypothetical protein); Sde_0168 (Conserved hypothetical protein); gly2G (Putative retaining b-glycosidase); Sde_0170 (Hypothetical protein); Sde_0171 (Hypothetical protein); Sde_0172 (FkbH domain); Sde_0173 (Hypothetical protein)
Mixed, incl. seryl-tRNA aminoacylation, and Acyl carrier activity: Sde_0165 (Conserved hypothetical protein); Sde_0167 (Conserved hypothetical protein); gly2G (Putative retaining b-glycosidase); Sde_0170 (Hypothetical protein); Sde_0173 (Hypothetical protein)
Mostly uncharacterized, incl. Response to other organism, and Galactosidase activity: Sde_0202 (Hypothetical protein); Sde_0204 (Protein of unknown function DUF955); Sde_0205 (Hypothetical protein); Sde_0206 (Hypothetical protein); Sde_0207 (Hypothetical protein); Sde_0208 (UBA/THIF-type NAD/FAD binding fold); Sde_0209 (Hypothetical protein); Sde_0210 (Hypothetical protein); Sde_0211 (Hypothetical protein); Sde_0212 (Conserved hypothetical protein); Sde_0213 (Conserved hypothetical protein); Sde_0214 (Conserved hypothetical protein); Sde_0682 (TonB-dependent receptor); arg53A (Putative endo-1,4-b-galactanase); Sde_0779 (Hypothetical protein); Sde_1426 (Conserved hypothetical protein); gly5S (Putative retaining b-glycosidase); Sde_2520 (Hypothetical protein); Sde_3618 (KAP P-loop); Sde_3876 (Hypothetical protein); Sde_3989 (CcdB protein); Sde_3990 (Post-segregation antitoxin CcdA)
Mixed, incl. Galactosidase activity, and Fn3 associated: Sde_0202 (Hypothetical protein); Sde_0212 (Conserved hypothetical protein); Sde_0213 (Conserved hypothetical protein); Sde_0214 (Conserved hypothetical protein); Sde_0682 (TonB-dependent receptor); arg53A (Putative endo-1,4-b-galactanase); Sde_0779 (Hypothetical protein); Sde_1426 (Conserved hypothetical protein); gly5S (Putative retaining b-glycosidase); Sde_2520 (Hypothetical protein); Sde_3618 (KAP P-loop); Sde_3876 (Hypothetical protein); Sde_3989 (CcdB protein); Sde_3990 (Post-segregation antitoxin CcdA)
Mixed, incl. Fn3 associated, and Protein of unknown function DUF6088: Sde_0202 (Hypothetical protein); Sde_0779 (Hypothetical protein); Sde_1426 (Conserved hypothetical protein); gly5S (Putative retaining b-glycosidase); Sde_3618 (KAP P-loop); Sde_3876 (Hypothetical protein)
Mixed, incl. Regulation of growth, and ATPase inhibitor activity: Sde_0212 (Conserved hypothetical protein); Sde_0213 (Conserved hypothetical protein); Sde_0214 (Conserved hypothetical protein); Sde_3989 (CcdB protein); Sde_3990 (Post-segregation antitoxin CcdA)
Mixed, incl. HNH nuclease, and ThiF family: Sde_0207 (Hypothetical protein); Sde_0208 (UBA/THIF-type NAD/FAD binding fold); Sde_0209 (Hypothetical protein); Sde_0210 (Hypothetical protein); Sde_0211 (Hypothetical protein)
Mixed, incl. O-Antigen nucleotide sugar biosynthesis, and Cellular carbohydrate biosynthetic process: Sde_0158 (Transferase hexapeptide repeat); Sde_0418 (Conserved hypothetical protein); Sde_0419 (B-glycosyltransferase-like protein); Sde_0420 (Conserved hypothetical protein); Sde_0421 (Conserved hypothetical protein); Sde_0422 (Hypothetical protein); Sde_0423 (Conserved hypothetical protein); Sde_0424 (Hypothetical protein); Sde_0618 (NAD-dependent epimerase/dehydratase); Sde_0619 (UDP-glucose/GDP-mannose dehydrogenase); rhlB (DEAD/DEAH box helicase-like protein); Sde_0621 (Response regulator receiver modulated diguanylate cyclase); Sde_0734 (UDP-galactose 4-epimerase); Sde_0866 (Hypothetical protein); Sde_0867 (Transferase hexapeptide repeat); Sde_0868 (B-glycosyltransferase-like protein); Sde_0869 (DegT/DnrJ/EryC1/StrS aminotransferase); Sde_0870 (Hypothetical protein); Sde_0871 (Oxidoreductase, Gfo/Idh/MocA family/transferase hexapeptide repeat pro); Sde_0872 (Oxidoreductase-like protein); Sde_0873 (Hypothetical protein); Sde_0997 (dTDP-4-dehydrorhamnose reductase); Sde_1000 (UDP-glucose pyrophosphorylase); Sde_1001 (Phosphomannomutase); Sde_1097 (Galactokinase); Sde_1098 (UTP-hexose-1-phosphate uridylyltransferase / UDP-glucose-hexose-1-phos); Sde_2113 (dTDP-glucose 4,6-dehydratase); Sde_2115 (UDP-glucose/GDP-mannose dehydrogenase); fcl (NAD-dependent epimerase/dehydratase); gmd (GDP-mannose 4,6-dehydratase); Sde_2118 (B-glycosyltransferase-like protein); Sde_2119 (B-glycosyltransferase-like protein); Sde_2120 (Hypothetical protein); Sde_2121 (A-glycosyltransferase-like protein); Sde_2122 (CheW protein); Sde_2123 (CheW protein); Sde_2124 (Polysaccharide biosynthesis protein); Sde_2125 (Glycosyltransferase-like protein); Sde_2126 (Oxidoreductase-like protein); Sde_2127 (Putative dNDP-4-keto-6-deoxy-glucose-2,3-dehydratase); Sde_2128 (CheW protein); Sde_2130 (Glucose-1-phosphate thymidylyltransferase); Sde_2131 (dTDP-glucose 4,6-dehydratase); Sde_2132 (Lipopolysaccharide biosynthesis); wecA (Glycosyl transferase, family 4); Sde_2134 (Mannose-1-phosphate guanylyltransferase (GDP)); Sde_2350 (Transferase hexapeptide repeat); Sde_3676 (Phosphomannomutase)
